Pathway: Valine, leucine and isoleucine degradation - Schistosoma haematobium (urinary blood fluke)
KEGG pathway shx00280
Organism: Schistosoma haematobium (urinary blood fluke) (Eukaryotes > Animals > other Protostomes > Flatworms)
Genes are placed on KEGG's reference pathway by orthology. The organism may not use every step.
Class: Metabolism > Amino acid metabolism

Propanoyl-CoA metabolism, propanoyl-CoA => succinyl-CoA (module M00741, partly present):
Step 1: Propanoyl-CoA => (S)-Methylmalonyl-CoA. ATP + Propanoyl-CoA + HCO3- <=> ADP + Orthophosphate + (S)-Methylmalonyl-CoA (R01859, EC 6.4.1.3). Catalysed by propionyl-CoA carboxylase alpha subunit: PCCA1 (MS3_00010073); propionyl-CoA carboxylase beta subunit: MS3_00010041.
Step 2: (S)-Methylmalonyl-CoA <=> (R)-Methylmalonyl-CoA. Reaction R02765. No gene is listed for this step.
Step 3: (R)-Methylmalonyl-CoA <=> Succinyl-CoA (R00833, EC 5.4.99.2). Catalysed by methylmalonyl-CoA mutase: MS3_00009503.

Further reactions:
Enzyme N6-(dihydrolipoyl)lysine => Enzyme N6-(lipoyl)lysine. Enzyme N6-(dihydrolipoyl)lysine + NAD+ <=> Enzyme N6-(lipoyl)lysine + NADH + H+ (R07618, EC 1.8.1.4). Catalysed by dihydrolipoyl dehydrogenase: MS3_00006363.
(2S,3S)-3-Hydroxy-2-methylbutanoyl-CoA <=> 2-Methylacetoacetyl-CoA. (2S,3S)-3-Hydroxy-2-methylbutanoyl-CoA + NAD+ <=> 2-Methylacetoacetyl-CoA + NADH + H+ (R04203, EC 1.1.1.178, 1.1.1.35). Catalysed by 3-hydroxyacyl-CoA dehydrogenase / 3-hydroxy-2-methylbutyryl-CoA dehydrogenase: MS3_00007148.
Acetyl-CoA + Acetoacetyl-CoA => (S)-3-Hydroxy-3-methylglutaryl-CoA. (S)-3-Hydroxy-3-methylglutaryl-CoA + CoA <=> Acetyl-CoA + H2O + Acetoacetyl-CoA (R01978, EC 2.3.3.10). Catalysed by hydroxymethylglutaryl-CoA synthase: HMGCS2_1 (MS3_00002849).
(S)-Methylmalonate semialdehyde => Methylmalonate. (S)-Methylmalonate semialdehyde + NAD+ + H2O <=> Methylmalonate + NADH + H+ (R03869, EC 1.2.1.3). Catalysed by aldehyde dehydrogenase (NAD+): ALDH1B1 (MS3_00008074); aldehyde dehydrogenase family 9 member A1: ALDH9A1_3 (MS3_00009869).
